PRF1
Organism: Homo sapiens
Modification: phosphorylation
Evidence: text mining, prediction, high-throughput screens or automatic expansion of pathway diagrams; not curated as such by hand; the effect may be indirect
Protein name: Perforin-1

Proteins and sites reported downstream:
1. MTOR: Ser2448 [REACH, Sparser; PMID 25194338]
2. PRKCA: Ser657 [REACH; PMID 21948261]